Alpha-ribazole biosynthesis in Rhodoferax sediminis

Class: Nucleoside biosynthesis. Proteins placed by automatic annotation (unreviewed entries).

Sub-pathway: alpha-ribazole from 5,6-dimethylbenzimidazole
Step 1 of 2: nicotinate-nucleotide--dimethylbenzimidazole phosphoribosyltransferase (EC 2.4.2.21). Genes: cobT (EUB48_03050, A0A515D7J3)
  5,6-dimethylbenzimidazole + nicotinate beta-D-ribonucleotide = alpha-ribazole 5'-phosphate + nicotinate + H(+) [RHEA:11196]
